# Vesicle trafficking > post-Golgi trafficking > clathrin coated vesicle (CCV) machinery > AP-2 cargo adaptor complex > small subunit sigma (AP2S)

Organism: Populus trichocarpa
Source: MapMan bin assignment (PLAZA 5.0)

Genes assigned to this bin (2):
- LOC7477670 (AP-2 complex subunit sigma)
- LOC7479681 (AP-2 complex subunit sigma)

Identifier: 22.3.1.3.4
Parent bin: Vesicle trafficking > post-Golgi trafficking > clathrin coated vesicle (CCV) machinery > AP-2 cargo adaptor complex
